Lipopolysaccharide biosynthesis - Actinoplanes friuliensis
KEGG pathway afs00540
Organism: Actinoplanes friuliensis (Prokaryotes > Bacteria > Actinomycetota > Actinoplanes)
Projected from a reference pathway through KEGG orthologs, so not all of it need apply to this organism.
Class: Metabolism > Glycan biosynthesis and metabolism

[Reactions]
* Sedoheptulose 7-phosphate <=> D-glycero-beta-D-manno-Heptose 7-phosphate (R05645, EC 5.3.1.28). Catalysed by D-sedoheptulose 7-phosphate isomerase: AFR_16590.
* D-glycero-beta-D-manno-Heptose 7-phosphate => D-glycero-beta-D-manno-Heptose 1,7-bisphosphate. ATP + D-glycero-beta-D-manno-Heptose 7-phosphate <=> ADP + D-glycero-beta-D-manno-Heptose 1,7-bisphosphate (R05646, EC 2.7.1.167). Catalysed by D-beta-D-heptose 7-phosphate kinase / D-beta-D-heptose 1-phosphate adenosyltransferase: AFR_16585.
* D-glycero-beta-D-manno-Heptose 1-phosphate => ADP-D-glycero-beta-D-manno-heptose. ATP + D-glycero-beta-D-manno-Heptose 1-phosphate <=> Diphosphate + ADP-D-glycero-beta-D-manno-heptose (R05644, EC 2.7.7.70). Catalysed by D-beta-D-heptose 7-phosphate kinase / D-beta-D-heptose 1-phosphate adenosyltransferase: AFR_16585.
* Sedoheptulose 7-phosphate <=> D-glycero-alpha-D-manno-Heptose 7-phosphate (R09769, EC 5.3.1.28). Catalysed by D-sedoheptulose 7-phosphate isomerase: AFR_16590.
